Capsule polysaccharide biosynthesis in Vagococcus martis

Class: Capsule biogenesis. Proteins placed by automatic annotation (unreviewed entries).

Member: non-specific protein-tyrosine kinase (EC 2.7.10.2). Genes: BW731_09090 (A0A1V4DJ08)
  L-tyrosyl-[protein] + ATP = O-phospho-L-tyrosyl-[protein] + ADP + H(+) [RHEA:10596]
